Cytoskeleton organisation > nuclear dynamics > nuclear movement > SUN-WIP cytoskeleton-nucleoskeleton-linker complex > inner nuclear envelope component Cter-SUN
Pisum sativum, MapMan bin assignment (PLAZA 5.0)

Identifier: 20.4.2.1.1
Parent bin: Cytoskeleton organisation > nuclear dynamics > nuclear movement > SUN-WIP cytoskeleton-nucleoskeleton-linker complex

Genes assigned to this bin (1):
- Psat4g141920
